Organism: Flavisolibacter ginsengisoli DSM 18119. Proteins placed by automatic annotation (unreviewed entries).

Sub-pathway: S-adenosyl-L-methionine from L-methionine
Step 1 of 1: methionine adenosyltransferase (EC 2.5.1.6). Genes: metK (SAMN02745131_01452, A0A1M4XF98)
  L-methionine + ATP + H2O = S-adenosyl-L-methionine + phosphate + diphosphate [RHEA:21080]

Pathway: S-adenosyl-L-methionine biosynthesis (amino-acid biosynthesis) in Flavisolibacter ginsengisoli DSM 18119.
